Organism: Malus domestica
Source: MapMan bin assignment (PLAZA 5.0)

Oxidase (2):
MD09G1011300, MD16G1118100

MapMan bin: Nutrient uptake > sulfur assimilation > sulfite detoxification
Identifier: 25.2.2
Parent bin: Nutrient uptake > sulfur assimilation
Child terms with annotated genes: Nutrient uptake > sulfur assimilation > sulfite detoxification > sulfite oxidase (2)
